# PCDHGB4
Organism: Homo sapiens
Evidence: text mining, prediction, high-throughput screens or automatic expansion of pathway diagrams; not curated as such by hand
Identifier: Q9UN71
Protein name: Protocadherin gamma-B4

Text-mined or predicted regulation:
- Transcription factors without a cited paper, each regulates transcription of PCDHGB4: CEBPA [PAZAR, DoRothEA confidence D]